Pathway: Valine, leucine and isoleucine biosynthesis - Bifidobacterium fermentum
KEGG pathway bfk00290
Organism: Bifidobacterium fermentum (Prokaryotes > Bacteria > Actinomycetota > Bifidobacterium)
Genes are placed on KEGG's reference pathway by orthology. The organism may not use every step.
Class: Metabolism > Amino acid metabolism

Valine/isoleucine biosynthesis, pyruvate => valine / 2-oxobutanoate => isoleucine (module M00019, complete in this genome):
1) Pyruvate => (S)-2-Acetolactate. (S)-2-Acetolactate + CO2 <=> 2 Pyruvate (R00226, EC 2.2.1.6). Catalysed by acetolactate synthase I/II/III large subunit: QN062_07920; acetolactate synthase I/III small subunit: ilvN (QN062_07915).
2) (S)-2-Acetolactate <=> 3-Hydroxy-3-methyl-2-oxobutanoic acid (R05071, EC 1.1.1.86). Catalysed by ketol-acid reductoisomerase: ilvC (QN062_07085).
3) 3-Hydroxy-3-methyl-2-oxobutanoic acid <=> (R)-2,3-Dihydroxy-3-methylbutanoate. (R)-2,3-Dihydroxy-3-methylbutanoate + NADP+ <=> 3-Hydroxy-3-methyl-2-oxobutanoic acid + NADPH + H+ (R04440, EC 1.1.1.86). Catalysed by ketol-acid reductoisomerase: ilvC.
  Alternative to steps 2-3: (S)-2-Acetolactate => (R)-2,3-Dihydroxy-3-methylbutanoate. (R)-2,3-Dihydroxy-3-methylbutanoate + NADP+ <=> (S)-2-Acetolactate + NADPH + H+ (R04439, EC 1.1.1.86). Catalysed by ketol-acid reductoisomerase: ilvC.
4) (R)-2,3-Dihydroxy-3-methylbutanoate => 3-Methyl-2-oxobutanoic acid. (R)-2,3-Dihydroxy-3-methylbutanoate <=> 3-Methyl-2-oxobutanoic acid + H2O (R04441, EC 4.2.1.9). Catalysed by dihydroxy-acid dehydratase: ilvD (QN062_00140).
5) 3-Methyl-2-oxobutanoic acid => L-Valine. L-Valine + 2-Oxoglutarate <=> 3-Methyl-2-oxobutanoic acid + L-Glutamate (R01214, EC 2.6.1.42). Catalysed by branched-chain amino acid aminotransferase: QN062_02280.
6) New starting compound: 2-Oxobutanoate => (S)-2-Aceto-2-hydroxybutanoate. Pyruvate + 2-Oxobutanoate <=> (S)-2-Aceto-2-hydroxybutanoate + CO2 (R08648, EC 2.2.1.6). Catalysed by acetolactate synthase I/II/III large subunit: QN062_07920; acetolactate synthase I/III small subunit: ilvN.
7) (S)-2-Aceto-2-hydroxybutanoate <=> (R)-3-Hydroxy-3-methyl-2-oxopentanoate (R05069, EC 1.1.1.86). Catalysed by ketol-acid reductoisomerase: ilvC.
8) (R)-3-Hydroxy-3-methyl-2-oxopentanoate <=> (R)-2,3-Dihydroxy-3-methylpentanoate. (R)-2,3-Dihydroxy-3-methylpentanoate + NADP+ <=> (R)-3-Hydroxy-3-methyl-2-oxopentanoate + NADPH + H+ (R05068, EC 1.1.1.86). Catalysed by ketol-acid reductoisomerase: ilvC.
9) (R)-2,3-Dihydroxy-3-methylpentanoate => (S)-3-Methyl-2-oxopentanoic acid. (R)-2,3-Dihydroxy-3-methylpentanoate <=> (S)-3-Methyl-2-oxopentanoic acid + H2O (R05070, EC 4.2.1.9). Catalysed by dihydroxy-acid dehydratase: ilvD.
10) (S)-3-Methyl-2-oxopentanoic acid => L-Isoleucine. L-Isoleucine + 2-Oxoglutarate <=> (S)-3-Methyl-2-oxopentanoic acid + L-Glutamate (R02199, EC 2.6.1.42). Catalysed by branched-chain amino acid aminotransferase: QN062_02280.

Leucine biosynthesis, 2-oxoisovalerate => 2-oxoisocaproate (module M00432, complete in this genome):
1) 3-Methyl-2-oxobutanoic acid + Acetyl-CoA => alpha-Isopropylmalate. alpha-Isopropylmalate + CoA <=> Acetyl-CoA + 3-Methyl-2-oxobutanoic acid + H2O (R01213, EC 2.3.3.13). Catalysed by 2-isopropylmalate synthase: leuA (QN062_07705).
2) alpha-Isopropylmalate <=> (2R,3S)-3-Isopropylmalate. alpha-Isopropylmalate <=> 2-Isopropylmaleate + H2O (R03968, EC 4.2.1.33). Catalysed by 3-isopropylmalate/(R)-2-methylmalate dehydratase large subunit: leuC (QN062_05140); 3-isopropylmalate/(R)-2-methylmalate dehydratase small subunit: leuD (QN062_05135). Then: (2R,3S)-3-Isopropylmalate <=> 2-Isopropylmaleate + H2O (R04001, EC 4.2.1.33). Catalysed by 3-isopropylmalate/(R)-2-methylmalate dehydratase large subunit: leuC; 3-isopropylmalate/(R)-2-methylmalate dehydratase small subunit: leuD.
3) (2R,3S)-3-Isopropylmalate => 4-Methyl-2-oxopentanoate. (2R,3S)-3-Isopropylmalate + NAD+ <=> (2S)-2-Isopropyl-3-oxosuccinate + NADH + H+ (R04426, EC 1.1.1.85). Catalysed by 3-isopropylmalate dehydrogenase: QN062_08175. Then: 4-Methyl-2-oxopentanoate + CO2 <=> (2S)-2-Isopropyl-3-oxosuccinate (R01652). Non-enzymatic.

Isoleucine biosynthesis, pyruvate => 2-oxobutanoate (module M00535, partly present):
1) Pyruvate => (R)-2-Methylmalate. Reaction R07399. No gene is listed for this step.
2) (R)-2-Methylmalate => 2-Methylmaleate. (R)-2-Methylmalate <=> 2-Methylmaleate + H2O (R03896, EC 4.2.1.35). Catalysed by 3-isopropylmalate/(R)-2-methylmalate dehydratase large subunit: leuC; 3-isopropylmalate/(R)-2-methylmalate dehydratase small subunit: leuD.
3) 2-Methylmaleate => D-erythro-3-Methylmalate. 2-Methylmaleate + H2O <=> D-erythro-3-Methylmalate (R03898, EC 4.2.1.35). Catalysed by 3-isopropylmalate/(R)-2-methylmalate dehydratase large subunit: leuC; 3-isopropylmalate/(R)-2-methylmalate dehydratase small subunit: leuD.
4) D-erythro-3-Methylmalate => 2-Oxobutanoate. 2-Oxobutanoate + CO2 + NADH + H+ <=> D-erythro-3-Methylmalate + NAD+ (R00994, EC 1.1.1.85). Catalysed by 3-isopropylmalate dehydrogenase: QN062_08175.

Further reactions:
  L-Threonine => 2-Oxobutanoate. L-Threonine <=> 2-Oxobutanoate + Ammonia (R00996, EC 4.3.1.19). Catalysed by threonine dehydratase: ilvA (QN062_05855).
  L-Leucine <=> 4-Methyl-2-oxopentanoate. L-Leucine + 2-Oxoglutarate <=> 4-Methyl-2-oxopentanoate + L-Glutamate (R01090, EC 2.6.1.42). Catalysed by branched-chain amino acid aminotransferase: QN062_02280.

Modules complete in this genome:
  Valine/isoleucine biosynthesis, pyruvate => valine / 2-oxobutanoate => isoleucine (M00019)
  Isoleucine biosynthesis, threonine => 2-oxobutanoate => isoleucine (M00570)
  Leucine biosynthesis, 2-oxoisovalerate => 2-oxoisocaproate (M00432)
